FMN biosynthesis in Lujinxingia vulgaris

Class: Cofactor biosynthesis. Proteins placed by automatic annotation (unreviewed entries).

Sub-pathway: FMN from riboflavin (ATP route)
Step 1 of 1: riboflavin kinase (EC 2.7.1.26); FAD synthase (EC 2.7.7.2). Genes: FRC98_00895 (A0A5C6XC48)
  riboflavin + ATP = FMN + ADP + H(+) [RHEA:14357]
  FMN + ATP + H(+) = FAD + diphosphate [RHEA:17237]
